XMP biosynthesis via de novo pathway in Malikia spinosa

Class: Purine metabolism. Proteins placed by automatic annotation (unreviewed entries).

Sub-pathway: XMP from IMP
Step 1 of 1: IMP dehydrogenase (EC 1.1.1.205). Genes: guaB (C6P61_13690, A0A2S9KC51)
  IMP + NAD(+) + H2O = XMP + NADH + H(+) [RHEA:11708]
